Organism: Candidatus Hepatoplasma crinochetorum Av. Proteins placed by automatic annotation (unreviewed entries).

Sub-pathway: FAD from FMN
Step 1 of 1: FAD synthase (EC 2.7.7.2); riboflavin kinase (EC 2.7.1.26). Genes: ribF (X271_00185, W8GFA8)
  FMN + ATP + H(+) = FAD + diphosphate [RHEA:17237]
  riboflavin + ATP = FMN + ADP + H(+) [RHEA:14357]

Pathway: FAD biosynthesis (cofactor biosynthesis) in Candidatus Hepatoplasma crinochetorum Av.
